Thiamine diphosphate biosynthesis in Thermostaphylospora chromogena

Class: Cofactor biosynthesis. Proteins placed by automatic annotation (unreviewed entries).

Sub-pathway: 4-amino-2-methyl-5-diphosphomethylpyrimidine from 5-amino-1-(5-phospho-D-ribosyl)imidazole
Step 2 of 3: hydroxymethylpyrimidine kinase (EC 2.7.1.49); phosphooxymethylpyrimidine kinase (EC 2.7.4.7). Genes: SAMN04489764_0435 (A0A1H1AD03)
  4-amino-5-hydroxymethyl-2-methylpyrimidine + ATP = 4-amino-2-methyl-5-(phosphooxymethyl)pyrimidine + ADP + H(+) [RHEA:23096]
  4-amino-2-methyl-5-(phosphooxymethyl)pyrimidine + ATP = 4-amino-2-methyl-5-(diphosphooxymethyl)pyrimidine + ADP [RHEA:19893]

Sub-pathway: thiamine phosphate from 4-amino-2-methyl-5-diphosphomethylpyrimidine and 4-methyl-5-(2-phosphoethyl)-thiazole
Step 1 of 1: thiamine phosphate synthase (EC 2.5.1.3). Genes: thiE (SAMN04489764_3430, A0A1H1G8I8)
  2-[(2R,5Z)-2-carboxy-4-methylthiazol-5(2H)-ylidene]ethyl phosphate + 4-amino-2-methyl-5-(diphosphooxymethyl)pyrimidine + 2 H(+) = thiamine phosphate + CO2 + diphosphate [RHEA:47844]
  2-(2-carboxy-4-methylthiazol-5-yl)ethyl phosphate + 4-amino-2-methyl-5-(diphosphooxymethyl)pyrimidine + 2 H(+) = thiamine phosphate + CO2 + diphosphate [RHEA:47848]
  4-methyl-5-(2-phosphooxyethyl)-thiazole + 4-amino-2-methyl-5-(diphosphooxymethyl)pyrimidine + H(+) = thiamine phosphate + diphosphate [RHEA:22328]

Sub-pathway: thiamine diphosphate from thiamine phosphate
Step 1 of 1: thiamine-phosphate kinase (EC 2.7.4.16). Genes: thiL (SAMN04489764_0437, A0A1H1ADB4)
  thiamine phosphate + ATP = thiamine diphosphate + ADP [RHEA:15913]

Not placed at a step:
Member: glycine oxidase (EC 1.4.3.19). Genes: SAMN04489764_3427 (A0A1H1G7R5)
  glycine + O2 + H2O = glyoxylate + H2O2 + NH4(+) [RHEA:11532]
Member: tRNA uracil 4-sulfurtransferase (EC 2.8.1.4). Genes: thiI (SAMN04489764_3410, A0A1H1G721)
  [ThiI sulfur-carrier protein]-S-sulfanyl-L-cysteine + a uridine in tRNA + 2 reduced [2Fe-2S]-[ferredoxin] + ATP + H(+) = [ThiI sulfur-carrier protein]-L-cysteine + a 4-thiouridine in tRNA + 2 oxidized [2Fe-2S]-[ferredoxin] + AMP + diphosphate [RHEA:24176]
  [ThiS sulfur-carrier protein]-C-terminal Gly-Gly-AMP + S-sulfanyl-L-cysteinyl-[cysteine desulfurase] + AH2 = [ThiS sulfur-carrier protein]-C-terminal-Gly-aminoethanethioate + L-cysteinyl-[cysteine desulfurase] + A + AMP + 2 H(+) [RHEA:43340]
Member: phosphomethylpyrimidine synthase (EC 4.1.99.17). Genes: thiC (SAMN04489764_3977, A0A1H1H1A0)
  5-amino-1-(5-phospho-beta-D-ribosyl)imidazole + S-adenosyl-L-methionine = 4-amino-2-methyl-5-(phosphooxymethyl)pyrimidine + CO + 5'-deoxyadenosine + formate + L-methionine + 3 H(+) [RHEA:24840]
Member: thiazole synthase (EC 2.8.1.10). Genes: thiG (SAMN04489764_3425, A0A1H1G7V9)
  [ThiS sulfur-carrier protein]-C-terminal-Gly-aminoethanethioate + 2-iminoacetate + 1-deoxy-D-xylulose 5-phosphate = [ThiS sulfur-carrier protein]-C-terminal Gly-Gly + 2-[(2R,5Z)-2-carboxy-4-methylthiazol-5(2H)-ylidene]ethyl phosphate + 2 H2O + H(+) [RHEA:26297]
Member: aminopyrimidine aminohydrolase (EC 3.5.99.2). Genes: SAMN04489764_1269 (A0A1H1C2Y7)
  4-amino-5-aminomethyl-2-methylpyrimidine + H2O = 4-amino-5-hydroxymethyl-2-methylpyrimidine + NH4(+) [RHEA:31799]
  thiamine + H2O = 5-(2-hydroxyethyl)-4-methylthiazole + 4-amino-5-hydroxymethyl-2-methylpyrimidine + H(+) [RHEA:17509]
